Organism: Serratia symbiotica str. Tucson. Proteins placed by automatic annotation (unreviewed entries).

Sub-pathway: pyridoxal 5'-phosphate from pyridoxine 5'-phosphate
Step 1 of 1: pyridoxal 5'-phosphate synthase (EC 1.4.3.5). Genes: pdxH (SSYM_1425, E9CMA1)
  pyridoxine 5'-phosphate + O2 = pyridoxal 5'-phosphate + H2O2 [RHEA:15149]
  pyridoxamine 5'-phosphate + O2 + H2O = pyridoxal 5'-phosphate + H2O2 + NH4(+) [RHEA:15817]

Pathway: pyridoxal 5'-phosphate salvage (cofactor metabolism) in Serratia symbiotica str. Tucson.
